# Oxidative phosphorylation - Candidatus Nitronauta litoralis
KEGG pathway nli00190
Organism: Candidatus Nitronauta litoralis (Prokaryotes > Bacteria > Nitrospinota > Nitronauta)
Derived from the reference map by orthology, which does not show that the pathway is active here.
Only part of this genome's gene assignments is listed here.
Class: Metabolism > Energy metabolism

Reactions:
  Succinate + Quinone => Fumarate + Hydroquinone. Quinone + Succinate <=> Hydroquinone + Fumarate (R02164, EC 1.3.5.1). Catalysed by succinate dehydrogenase flavoprotein subunit: sdhA (G3M70_01180), G3M70_12785; succinate dehydrogenase iron-sulfur subunit: sdhB (G3M70_01175), sdhB (G3M70_12790); succinate dehydrogenase cytochrome b subunit: G3M70_01185, G3M70_12795.
  Ubiquinone + NADH + H+ => Ubiquinol + NAD+. Ubiquinone + NADH + H+ + 4 H+ <=> Ubiquinol + NAD+ + 4 H+ (R11945, EC 7.1.1.2). Catalysed by NADH-quinone oxidoreductase subunit A: G3M70_00955, ndhC (G3M70_13455); NADH-quinone oxidoreductase subunit B: G3M70_00950, G3M70_05490; NADH-quinone oxidoreductase subunit C: G3M70_00945, G3M70_13450; NADH-quinone oxidoreductase subunit D: nuoD (G3M70_00940), G3M70_15035; NADH-quinone oxidoreductase subunit E: nuoE (G3M70_00935); NADH-quinone oxidoreductase subunit F: nuoF (G3M70_00930), G3M70_02475; NADH-quinone oxidoreductase subunit G: G3M70_00925; NADH-quinone oxidoreductase subunit H: nuoH (G3M70_00920), nuoH (G3M70_13445); NADH-quinone oxidoreductase subunit I: G3M70_00915, G3M70_13440; NADH-quinone oxidoreductase subunit J: G3M70_13435; NADH-quinone oxidoreductase subunit K: nuoK (G3M70_00905), nuoK (G3M70_13430); NADH-quinone oxidoreductase subunit L: nuoL (G3M70_00900), G3M70_09280, G3M70_11515, nuoL (G3M70_13425); NADH-quinone oxidoreductase subunit M: G3M70_00895, G3M70_09275, G3M70_11520, G3M70_13420; NADH-quinone oxidoreductase subunit N: G3M70_01000, G3M70_13415.

Other genes on the map:
  G3M70_00795: cytochrome ubiquinol oxidase subunit I [K00425; EC 7.1.1.7]
  G3M70_12845: cytochrome ubiquinol oxidase subunit I [K00425; EC 7.1.1.7]
  G3M70_00800: cytochrome d ubiquinol oxidase subunit II [K00426; EC 7.1.1.7]
  ppa (G3M70_09290): inorganic diphosphatase [K01507; EC 3.6.1.1]
  atpF (G3M70_14810): F-type H+-transporting ATPase subunit b [K02109]
  atpE (G3M70_14805): F-type H+-transporting ATPase subunit c [K02110]
  G3M70_14820: F0F1 ATP synthase subunit alpha [K02111; EC 7.1.2.2, 7.2.2.1]
  atpD (G3M70_14830): F0F1 ATP synthase subunit beta [K02112; EC 7.1.2.2, 7.2.2.1]
  atpH (G3M70_14815): F-type H+-transporting ATPase subunit delta [K02113]
  G3M70_14835: F0F1 ATP synthase subunit epsilon [K02114]
  atpG (G3M70_14825): F-type H+-transporting ATPase subunit gamma [K02115]

Modules complete in this genome:
  NADH:quinone oxidoreductase, prokaryotes (M00144)
  F-type ATPase, prokaryotes and chloroplasts (M00157)
